A KEGG organism pathway
Organism: Trichoplax adhaerens (placozoan) (Eukaryotes > Animals > other Eumetazoa > Placozoans)
Genes are placed on KEGG's reference pathway by orthology. The organism may not use every step.

[Interactions and regulation (reference wiring, genes placed by orthology)]
- TRIADDRAFT_54475 [NCBP1] binds TRIADDRAFT_19119 [NCBP2] and TRIADDRAFT_54641 [UPF1].
- The complex of TRIADDRAFT_60103 [FIP1L1] + TRIADDRAFT_19764 [CPSF3] + TRIADDRAFT_30006 [CPSF2] + TRIADDRAFT_59883 [CPSF1] + TRIADDRAFT_53642 [CPSF4] binds the complex of TRIADDRAFT_26233 [PFS2] + TRIADDRAFT_49741 [WDR82] + TRIADDRAFT_20850 [PPP1C]/TRIADDRAFT_27087 [PPP1C]/TRIADDRAFT_30170 [PPP1C] + TRIADDRAFT_26378 [SSU72].
- TRIADDRAFT_57101 [SYMPK] binds the complex of TRIADDRAFT_26681 [CSTF1] + TRIADDRAFT_56724 [CSTF2] + TRIADDRAFT_21977 [CSTF3].
- TRIADDRAFT_20799 [MSI] group (TRIADDRAFT_20799 [MSI], TRIADDRAFT_28865 [MSI], TRIADDRAFT_5340 [MSI], TRIADDRAFT_54175 [MSI], TRIADDRAFT_63876 [MSI]) binds TRIADDRAFT_27786 [PABPC].
- TRIADDRAFT_33020 [ETF1] binds the complex of TRIADDRAFT_54641 [UPF1] + TRIADDRAFT_24207 [UPF2].
- The complex of TRIADDRAFT_54641 [UPF1] + TRIADDRAFT_24207 [UPF2] binds TRIADDRAFT_53763 [ERF3].
- TRIADDRAFT_53763 [ERF3] binds TRIADDRAFT_27786 [PABPC].
- TRIADDRAFT_60833 [SMG1] binds TRIADDRAFT_63380 [PPP2C] group (TRIADDRAFT_63380 [PPP2C], TRIADDRAFT_35913 [PPP2R1], TRIADDRAFT_50614 [PPP2R2], TRIADDRAFT_29944 [PPP2R3], TRIADDRAFT_34165 [PPP2R3], TRIADDRAFT_57146 [PPP2R3], TRIADDRAFT_27264 [PPP2R5], TRIADDRAFT_57312 [PPP2R5]).
- TRIADDRAFT_60833 [SMG1] activates TRIADDRAFT_54641 [UPF1] by phosphorylation and binding.
- TRIADDRAFT_63380 [PPP2C] group binds TRIADDRAFT_54089 [SMG5] and TRIADDRAFT_59186 [SMG6].
- TRIADDRAFT_54089 [SMG5] binds TRIADDRAFT_54641 [UPF1].
- TRIADDRAFT_59186 [SMG6] binds TRIADDRAFT_54641 [UPF1].

[Genes]
- TRIADDRAFT_54475: hypothetical protein [K12882]
- TRIADDRAFT_19119: hypothetical protein [K12883]
- TRIADDRAFT_63736: expressed hypothetical protein [K12876]
- TRIADDRAFT_33631: hypothetical protein [K12877]
- TRIADDRAFT_34543: hypothetical protein [K12877]
- TRIADDRAFT_38398: DEAD box ATP-dependent RNA helicase [K13025; EC 5.6.2.7]
- TRIADDRAFT_50312: hypothetical protein [K14324]
- TRIADDRAFT_59793: hypothetical protein [K13114]
- TRIADDRAFT_53742: hypothetical protein [K12881]
- TRIADDRAFT_50410: hypothetical protein [K18655; EC 5.6.2.7]
- TRIADDRAFT_59739: hypothetical protein [K18723]
- TRIADDRAFT_63649: hypothetical protein [K12812; EC 5.6.2.7]
- TRIADDRAFT_22941: hypothetical protein [K14294]
- TRIADDRAFT_30586: hypothetical protein [K00565; EC 2.1.1.56]
- TRIADDRAFT_30657: hypothetical protein [K14396]
- TRIADDRAFT_64225: expressed hypothetical protein [K14397]
- TRIADDRAFT_30173: hypothetical protein [K14376; EC 2.7.7.19]
- TRIADDRAFT_54844: hypothetical protein [K14399; EC 2.7.1.78]
- TRIADDRAFT_59883: hypothetical protein [K14401]
- TRIADDRAFT_30006: hypothetical protein [K14402]
- TRIADDRAFT_19764: hypothetical protein [K14403; EC 3.1.27.-]
- TRIADDRAFT_53642: hypothetical protein [K14404]
- TRIADDRAFT_60103: hypothetical protein [K14405]
- TRIADDRAFT_26233: hypothetical protein [K15542]
- TRIADDRAFT_49741: hypothetical protein [K14962]
- TRIADDRAFT_20850: hypothetical protein [K06269; EC 3.1.3.16]
- TRIADDRAFT_27087: hypothetical protein [K06269; EC 3.1.3.16]
- TRIADDRAFT_30170: protein phosphatase 1 catalytic subunit gamma isoform [K06269; EC 3.1.3.16]
- TRIADDRAFT_26378: hypothetical protein [K15544; EC 3.1.3.16]
- TRIADDRAFT_26681: hypothetical protein [K14406]
- TRIADDRAFT_56724: hypothetical protein [K14407]
- TRIADDRAFT_21977: hypothetical protein [K14408]
- TRIADDRAFT_57101: hypothetical protein [K06100]
- TRIADDRAFT_20799: hypothetical protein [K14411]
- TRIADDRAFT_28865: hypothetical protein [K14411]
- TRIADDRAFT_5340: hypothetical protein [K14411]
- TRIADDRAFT_54175: hypothetical protein [K14411]
- TRIADDRAFT_63876: hypothetical protein [K14411]
- TRIADDRAFT_27786: hypothetical protein [K13126]
- TRIADDRAFT_33020: hypothetical protein [K03265]
- TRIADDRAFT_53763: hypothetical protein [K03267]
- TRIADDRAFT_54641: hypothetical protein [K14326; EC 5.6.2.5, 5.6.2.3]
- TRIADDRAFT_24207: hypothetical protein [K14327]
- TRIADDRAFT_60833: hypothetical protein [K08873; EC 2.7.11.1]
- TRIADDRAFT_54089: hypothetical protein [K11125]
- TRIADDRAFT_59186: hypothetical protein [K11124; EC 3.1.-.-]
- TRIADDRAFT_63380: phosphatase 2A [K04382; EC 3.1.3.16]
- TRIADDRAFT_35913: expressed hypothetical protein [K03456]
- TRIADDRAFT_50614: hypothetical protein [K04354]
- TRIADDRAFT_29944: hypothetical protein [K11583]
- TRIADDRAFT_34165: hypothetical protein [K11583]
- TRIADDRAFT_57146: hypothetical protein [K11583]
- TRIADDRAFT_27264: hypothetical protein [K11584]
- TRIADDRAFT_57312: hypothetical protein [K11584]
- TRIADDRAFT_64067: hypothetical protein [K14416]

This pathway is mRNA surveillance pathway - Trichoplax adhaerens (placozoan).
KEGG pathway tad03015
Class: Genetic Information Processing > Translation

The mRNA surveillance pathway is a quality control mechanism that detects and degrades abnormal mRNAs. These pathways include nonsense-mediated mRNA decay (NMD), nonstop mRNA decay (NSD), and no-go decay (NGD). NMD is a mechanism that eliminates mRNAs containing premature translation-termination codons (PTCs). In vertebrates, PTCs trigger efficient NMD when located upstream of an exon junction complex (EJC). Upf3, together with Upf1 and Upf2, may signal the presence of the PTC to the 5'end of the transcript, resulting in decapping and rapid exonucleolytic digestion of the mRNA. In the NSD pathway, which targets mRNAs lacking termination codons, the ribosome is believed to translate through the 3' untranslated region and stall at the end of the poly(A) tail. NSD involves an eRF3-like protein, Ski7p, which is hypothesized to bind the empty A site of the ribosome and recruit the exosome to degrade the mRNA from the 3' end. NGD targets mRNAs with stalls in translation elongation for endonucleolytic cleavage in a process involving the Dom34 and Hbs1 proteins.
